L-threonine biosynthesis in Anaeromyxobacter diazotrophicus

Class: Amino-acid biosynthesis. Proteins placed by automatic annotation (unreviewed entries).

Sub-pathway: L-threonine from L-aspartate
Step 3 of 5: homoserine dehydrogenase (EC 1.1.1.3). Genes: metXA (AMYX_17450, A0A7I9VKQ7)
  L-homoserine + NAD(+) = L-aspartate 4-semialdehyde + NADH + H(+) [RHEA:15757]
  L-homoserine + NADP(+) = L-aspartate 4-semialdehyde + NADPH + H(+) [RHEA:15761]
Step 3 of 5: homoserine dehydrogenase (EC 1.1.1.3). Genes: hom (AMYX_20700, A0A7I9VMI1)
  L-homoserine + NADP(+) = L-aspartate 4-semialdehyde + NADPH + H(+) [RHEA:15761]
Step 4 of 5: homoserine kinase (EC 2.7.1.39). Genes: thrB (AMYX_06520, A0A7I9VHP7)
  L-homoserine + ATP = O-phospho-L-homoserine + ADP + H(+) [RHEA:13985]
Step 5 of 5: threonine synthase (EC 4.2.3.1). Genes: AMYX_31900 (A0A7I9VQT3)
  O-phospho-L-homoserine + H2O = L-threonine + phosphate [RHEA:10840]
